Regulon: PGSC0003DMG400002507 targets (part 3 of 4)
Species: Solanum tuberosum
Database: PlantRegMap
Method: promoter scan with the factor's binding motif, no further support

Genes with the motif in their promoter, continued:
PGSC0003DMG400031241, PGSC0003DMG400043159, PGSC0003DMG400040083, PGSC0003DMG400038845, PGSC0003DMG400023635, PGSC0003DMG400005470, PGSC0003DMG400002929, PGSC0003DMG400014956, PGSC0003DMG400043027, PGSC0003DMG400018546, PGSC0003DMG401002888, PGSC0003DMG400005866, PGSC0003DMG400001188, PGSC0003DMG400022058, PGSC0003DMG400044927, PGSC0003DMG400006959, PGSC0003DMG401027165, PGSC0003DMG400022301, PGSC0003DMG400004790, PGSC0003DMG400019459, PGSC0003DMG400034639, PGSC0003DMG400027077, PGSC0003DMG400017161, PGSC0003DMG400013031, PGSC0003DMG400023718,
PGSC0003DMG400030377, PGSC0003DMG400040307, PGSC0003DMG400017889, PGSC0003DMG402026994, PGSC0003DMG400030834, PGSC0003DMG400009265, PGSC0003DMG400002312, PGSC0003DMG400024191, PGSC0003DMG401000458, PGSC0003DMG400040932, PGSC0003DMG400028346, PGSC0003DMG400002236, PGSC0003DMG402031076, PGSC0003DMG400002574, PGSC0003DMG400024612, PGSC0003DMG400000414, PGSC0003DMG400023712, PGSC0003DMG400014007, PGSC0003DMG400012333, PGSC0003DMG400030843, PGSC0003DMG400038640, PGSC0003DMG400008872, PGSC0003DMG400009472, PGSC0003DMG400006171, PGSC0003DMG400019191,
PGSC0003DMG400019971, PGSC0003DMG400031466, PGSC0003DMG402002428, PGSC0003DMG400028811, PGSC0003DMG401029142, PGSC0003DMG400045743, PGSC0003DMG400000654, PGSC0003DMG401009663, PGSC0003DMG400038614, PGSC0003DMG400034779, PGSC0003DMG401031237, PGSC0003DMG400024573, PGSC0003DMG400023685, PGSC0003DMG400015752, PGSC0003DMG400028268, PGSC0003DMG400024710, PGSC0003DMG400013353, PGSC0003DMG400027131, PGSC0003DMG400006746, PGSC0003DMG400012625, PGSC0003DMG400002250, PGSC0003DMG400016810, PGSC0003DMG400039522, PGSC0003DMG400032110, PGSC0003DMG400001999,
PGSC0003DMG400000357, PGSC0003DMG400008744, PGSC0003DMG400032553, PGSC0003DMG400019033, PGSC0003DMG400000564, PGSC0003DMG400022181, PGSC0003DMG400034699, PGSC0003DMG400044357, PGSC0003DMG400027536, PGSC0003DMG400015560, PGSC0003DMG400022860, PGSC0003DMG400000213, PGSC0003DMG400009340, PGSC0003DMG401029877, PGSC0003DMG400022839, PGSC0003DMG400008936, PGSC0003DMG402000517, PGSC0003DMG400042452, PGSC0003DMG400022308, PGSC0003DMG400005696, PGSC0003DMG400015820, PGSC0003DMG400026401, PGSC0003DMG400021381, PGSC0003DMG400030890, PGSC0003DMG400024046,
PGSC0003DMG400008535, PGSC0003DMG400019671, PGSC0003DMG400044432, PGSC0003DMG400000176, PGSC0003DMG400026759, PGSC0003DMG400041986, PGSC0003DMG400005352, PGSC0003DMG400001802, PGSC0003DMG400029252, PGSC0003DMG400001830, PGSC0003DMG400030976, PGSC0003DMG400030365, PGSC0003DMG401007333, PGSC0003DMG400001754, PGSC0003DMG400015898, PGSC0003DMG402018008, PGSC0003DMG400019128, PGSC0003DMG400014485, PGSC0003DMG400041018, PGSC0003DMG400045493, PGSC0003DMG400020169, PGSC0003DMG401002548, PGSC0003DMG400024341, PGSC0003DMG401018559, PGSC0003DMG400030078,
POTH15, PGSC0003DMG400043023, PGSC0003DMG401014734, PGSC0003DMG400005117, PGSC0003DMG400013819, PGSC0003DMG400028440, PGSC0003DMG400030437, PGSC0003DMG400025884, PGSC0003DMG400039994, PGSC0003DMG400026283, PGSC0003DMG400025195, PGSC0003DMG402018777, PGSC0003DMG400009751, PGSC0003DMG402012500, PGSC0003DMG400029050, PGSC0003DMG402020059, PGSC0003DMG400028170, PGSC0003DMG400036888, PGSC0003DMG400046818, PGSC0003DMG400020850, PGSC0003DMG400004976, PGSC0003DMG400030597, PGSC0003DMG400005743, PGSC0003DMG400032231, PGSC0003DMG400029472,
PGSC0003DMG400036870, PGSC0003DMG400047185, PGSC0003DMG403003505, PGSC0003DMG400010149, PGSC0003DMG400024160, PGSC0003DMG400028139, PGSC0003DMG400018104, PGSC0003DMG400015969, PGSC0003DMG402023579, PGSC0003DMG400028131, PGSC0003DMG400026430, PGSC0003DMG400026410, PGSC0003DMG400013413, PGSC0003DMG400045239, PGSC0003DMG400002707, PGSC0003DMG400024651, PGSC0003DMG400022134, PGSC0003DMG400024985, PGSC0003DMG400017807, PGSC0003DMG400024758, PGSC0003DMG400022488, PGSC0003DMG400019233, PGSC0003DMG400025777, PGSC0003DMG400022382, PGSC0003DMG400021488,
PGSC0003DMG400018144, PGSC0003DMG402029469, PGSC0003DMG400035801, PGSC0003DMG400020595, PGSC0003DMG400019702, PGSC0003DMG400012809, PGSC0003DMG400021006, PGSC0003DMG400034800, PGSC0003DMG400000707, PGSC0003DMG400015496, PGSC0003DMG400021341, PGSC0003DMG400042435, PGSC0003DMG400000912, PGSC0003DMG400040780, PGSC0003DMG400019327, PGSC0003DMG400014768, PGSC0003DMG400012174, PGSC0003DMG400025196, PGSC0003DMG400026402, PGSC0003DMG400029839, PGSC0003DMG403020585, PGSC0003DMG400010728, PGSC0003DMG401000056, PGSC0003DMG400003986, PGSC0003DMG400016032,
PGSC0003DMG400021339, PHA2, PGSC0003DMG400002821, PGSC0003DMG404000594, PGSC0003DMG400016181, PGSC0003DMG400027136, PGSC0003DMG400040062, PGSC0003DMG400026934, PGSC0003DMG400014600, PGSC0003DMG402009494, PGSC0003DMG400041928, PGSC0003DMG400030171, PGSC0003DMG400013700, PGSC0003DMG400041588, PGSC0003DMG400008956, PGSC0003DMG400025973, PGSC0003DMG400017661, PGSC0003DMG400040020, PGSC0003DMG401000018, PGSC0003DMG400000536, PGSC0003DMG400024994, PGSC0003DMG402022202, PGSC0003DMG400010899, PGSC0003DMG400001449, PGSC0003DMG400030521,
PGSC0003DMG400016798, PGSC0003DMG400000736, PGSC0003DMG400044146, PGSC0003DMG400004328, PGSC0003DMG400005395, PGSC0003DMG400046546, PGSC0003DMG400008843, PGSC0003DMG401030529, PGSC0003DMG400036353, PGSC0003DMG400020521, PGSC0003DMG400045139, PGSC0003DMG400032503, PGSC0003DMG401020044, PGSC0003DMG400016472, PGSC0003DMG400009599, PGSC0003DMG400015828, PGSC0003DMG400000331, PGSC0003DMG400033135, PGSC0003DMG400018611, PGSC0003DMG400006941, PGSC0003DMG400005968, PGSC0003DMG400026724, PGSC0003DMG400041975, PGSC0003DMG400007085, PGSC0003DMG400033042,
PGSC0003DMG400001075, PGSC0003DMG400042641, PGSC0003DMG401018552, PGSC0003DMG400001832, PGSC0003DMG400014586, PGSC0003DMG400017591, PGSC0003DMG400027045, PGSC0003DMG400002336, PGSC0003DMG400014323, PGSC0003DMG400004827, PGSC0003DMG400016779, PGSC0003DMG401004193, PGSC0003DMG400017209, PGSC0003DMG403022797, PGSC0003DMG400000358, PGSC0003DMG400007321, PGSC0003DMG400003747, PGSC0003DMG400005939, PGSC0003DMG400021161, PGSC0003DMG400005419, PGSC0003DMG400043061, PGSC0003DMG400025177, PGSC0003DMG400014875, PGSC0003DMG400028464, PGSC0003DMG400022413,
PGSC0003DMG400024911, PGSC0003DMG400020759, PGSC0003DMG400016654, PGSC0003DMG400015359, PGSC0003DMG400006867, PGSC0003DMG400038037, PGSC0003DMG400029171, PGSC0003DMG402025624, PGSC0003DMG400029080, PGSC0003DMG400023973, PGSC0003DMG402028385, PGSC0003DMG400013096, PGSC0003DMG400032199, PGSC0003DMG400021310, PGSC0003DMG400021604, PGSC0003DMG400008506, PGSC0003DMG400031261, PGSC0003DMG400029453, PGSC0003DMG400008611, PGSC0003DMG400042424, PGSC0003DMG400035017, PGSC0003DMG400005659, PGSC0003DMG400043524, PGSC0003DMG400011378, PGSC0003DMG400033121,
PGSC0003DMG400004981, PGSC0003DMG400013491, PGSC0003DMG400027758, PGSC0003DMG400012901, PGSC0003DMG400028770, PGSC0003DMG400031424, PGSC0003DMG402014313, PGSC0003DMG400017522, PGSC0003DMG400020589, PGSC0003DMG400039761, PGSC0003DMG400026087, PGSC0003DMG400002672, PGSC0003DMG400016241, PGSC0003DMG400010023, PGSC0003DMG400021606, PGSC0003DMG400008103, PGSC0003DMG402029824, PGSC0003DMG400013299, PGSC0003DMG400022446, PGSC0003DMG400005196, PGSC0003DMG400007995, PGSC0003DMG400014028, PGSC0003DMG400011326, PGSC0003DMG400034502, PGSC0003DMG400002901,
PGSC0003DMG400045739, PGSC0003DMG400046431, PGSC0003DMG401029299, PGSC0003DMG400022445, PGSC0003DMG400029124, PGSC0003DMG400034376, PGSC0003DMG402004013, PGSC0003DMG401003570, PGSC0003DMG400015357, PGSC0003DMG402025510, PGSC0003DMG400009477, PGSC0003DMG400022985, PGSC0003DMG400020587, PGSC0003DMG400010115, PGSC0003DMG402031520, PGSC0003DMG400020252, PGSC0003DMG400011432, PGSC0003DMG400022399, PGSC0003DMG400011013, PGSC0003DMG400022602, PGSC0003DMG400041436, PGSC0003DMG400021313, PGSC0003DMG402023446, PGSC0003DMG400025129, PGSC0003DMG400001820,
PGSC0003DMG400013899, PGSC0003DMG402020415, PPS3, PGSC0003DMG400003484, PGSC0003DMG400004626, PGSC0003DMG400040120, PGSC0003DMG400026251, PGSC0003DMG400010223, PGSC0003DMG400014855, PGSC0003DMG400024781, PGSC0003DMG400029091, PGSC0003DMG400030368, PGSC0003DMG400036431, PGSC0003DMG401013075, PGSC0003DMG400024185, PGSC0003DMG400035773, PGSC0003DMG400013484, PGSC0003DMG400028949, PGSC0003DMG400014367, PGSC0003DMG400037530, PGSC0003DMG400034876, PGSC0003DMG400009746, PGSC0003DMG400016939, PGSC0003DMG400028622, PGSC0003DMG400014100,
PGSC0003DMG400043297, PGSC0003DMG400023005, PGSC0003DMG400019283, PGSC0003DMG400028426, PGSC0003DMG400025928, PGSC0003DMG400025090, PGSC0003DMG400008546, PGSC0003DMG400028400, PGSC0003DMG400003999, PGSC0003DMG400000132, PGSC0003DMG400024872, PGSC0003DMG400042958, PGSC0003DMG401019148, PGSC0003DMG400014379, PGSC0003DMG400001035, PGSC0003DMG400010389, PGSC0003DMG400001179, PGSC0003DMG400010737, PGSC0003DMG400025042, PGSC0003DMG400035156, 35G, PGSC0003DMG403025018, PGSC0003DMG400012485, PGSC0003DMG400005918, PGSC0003DMG401012897,
PGSC0003DMG400019772, PGSC0003DMG400011702, PGSC0003DMG400040839, PGSC0003DMG400024961, PGSC0003DMG400045711, PGSC0003DMG400008297, PGSC0003DMG400011637, PGSC0003DMG400008622, PGSC0003DMG400024307, PGSC0003DMG400007951, PGSC0003DMG401019533, PGSC0003DMG402005827, PGSC0003DMG400014873, PGSC0003DMG401018218, PGSC0003DMG400018413, PGSC0003DMG400043620, PGSC0003DMG400027902, PGSC0003DMG400022338, PGSC0003DMG400023559, PGSC0003DMG400010934, PGSC0003DMG400004706, PGSC0003DMG400027161, PGSC0003DMG400019761, PGSC0003DMG400037906, PGSC0003DMG400035740,
PGSC0003DMG400008625, PGSC0003DMG400007011, PGSC0003DMG400039520, PGSC0003DMG402001040, PGSC0003DMG400018655, PGSC0003DMG402019239, PGSC0003DMG400018238, PGSC0003DMG400005116, PGSC0003DMG401009338, PGSC0003DMG400043869, PGSC0003DMG400018440, PGSC0003DMG400010373, PGSC0003DMG400001624, PGSC0003DMG400013296, PGSC0003DMG400021288, PGSC0003DMG400022555, PGSC0003DMG400022472, PGSC0003DMG401017504, PGSC0003DMG402002540, PGSC0003DMG400037361, PGSC0003DMG400031808, PGSC0003DMG400013343, PGSC0003DMG402007635, PGSC0003DMG400024684, PGSC0003DMG400041192,
PGSC0003DMG400040734, PGSC0003DMG400019721, PGSC0003DMG400007031, PGSC0003DMG400003700, PGSC0003DMG402033574, PGSC0003DMG402015759, PGSC0003DMG400029962, PGSC0003DMG400009483, PGSC0003DMG400002488, PGSC0003DMG400017186, PGSC0003DMG400035155, PGSC0003DMG400017549, PGSC0003DMG400018408, PGSC0003DMG400033877, PGSC0003DMG400010454, PGSC0003DMG400005459, PGSC0003DMG401028313, PGSC0003DMG400033693, PGSC0003DMG400046850, PGSC0003DMG400016409, PGSC0003DMG400030617, PGSC0003DMG400044059, PGSC0003DMG401028496, PGSC0003DMG400012682, PGSC0003DMG400043442,
PGSC0003DMG400013010, PGSC0003DMG402012812, PGSC0003DMG400015778, PGSC0003DMG400020630, PGSC0003DMG400008356, PGSC0003DMG400026953, PGSC0003DMG400026912, PGSC0003DMG400028805, PGSC0003DMG400016435, PGSC0003DMG400027002, PGSC0003DMG400001089, PGSC0003DMG400022766, EFTS, PGSC0003DMG400031369, PGSC0003DMG400020720, PGSC0003DMG400010037, PGSC0003DMG400042227, PGSC0003DMG400003872, PGSC0003DMG400002394, PGSC0003DMG400011447, PGSC0003DMG400002417, PGSC0003DMG400029970, PGSC0003DMG400021299, PGSC0003DMG400012652, PGSC0003DMG400023782,
PGSC0003DMG400006748, PGSC0003DMG400019532, PGSC0003DMG400006602, PGSC0003DMG400046189, PGSC0003DMG400015372, PGSC0003DMG400030726, PGSC0003DMG400040795, PGSC0003DMG400008660, PGSC0003DMG400030649, PGSC0003DMG400028518, PGSC0003DMG400002023, PGSC0003DMG400037987, PGSC0003DMG400025782, PGSC0003DMG400000638, PGSC0003DMG400016842, PGSC0003DMG400023593, PGSC0003DMG400012472, PGSC0003DMG400014641, PGSC0003DMG400029328, PGSC0003DMG400028119, PGSC0003DMG400003792, PGSC0003DMG400040579, PGSC0003DMG400003806, PGSC0003DMG400014892, PGSC0003DMG401010311,
PGSC0003DMG400000070, PGSC0003DMG400024964, PGSC0003DMG400028124, PGSC0003DMG400011087, PGSC0003DMG400035569, PGSC0003DMG400035532, PGSC0003DMG400022657, PGSC0003DMG401014396, PGSC0003DMG400043223, PGSC0003DMG400011652, PGSC0003DMG400008742, PGSC0003DMG400018521, PGSC0003DMG400009710, PGSC0003DMG400015255, PGSC0003DMG401020076, PGSC0003DMG400003721, PGSC0003DMG400015629, PGSC0003DMG400029675, PGSC0003DMG400046797, PGSC0003DMG400001736, PGSC0003DMG400005129, PGSC0003DMG401028528, PGSC0003DMG403021297, PGSC0003DMG400015289, PGSC0003DMG400023510,
PGSC0003DMG400037041, PGSC0003DMG400018460, PGSC0003DMG400046851, PGSC0003DMG400007122, STMADS11, PGSC0003DMG401010667, PGSC0003DMG400024566, PGSC0003DMG400031811, PGSC0003DMG401026765, PGSC0003DMG400026516, PGSC0003DMG400019141, PGSC0003DMG400027405, PGSC0003DMG400011596, PGSC0003DMG400030714, PGSC0003DMG400023670, PGSC0003DMG401024894, PGSC0003DMG400016524, PGSC0003DMG400021740, PGSC0003DMG400016854, PGSC0003DMG400036592, PGSC0003DMG400015572, PGSC0003DMG400044250, PGSC0003DMG400031232, PGSC0003DMG400028468, PGSC0003DMG400023361,
PGSC0003DMG400009313, PGSC0003DMG400010224, PGSC0003DMG400026617, PGSC0003DMG400006122, PGSC0003DMG400027491, PGSC0003DMG400008135, PGSC0003DMG400029187, PGSC0003DMG400002643, PGSC0003DMG400044839, PGSC0003DMG402030323, PGSC0003DMG400022234, PGSC0003DMG400021414, PGSC0003DMG400018488, PGSC0003DMG400042542, PGSC0003DMG400014414, PGSC0003DMG400023668, PGSC0003DMG400023783, PGSC0003DMG400027013, PGSC0003DMG400022535, PGSC0003DMG400025120, PGSC0003DMG400042575, PGSC0003DMG400000478, PGSC0003DMG400044686, PGSC0003DMG400010235, PGSC0003DMG400014919,
PGSC0003DMG400021593, PGSC0003DMG402029739, PGSC0003DMG400010792, PGSC0003DMG400019748, PGSC0003DMG400008891, PGSC0003DMG400005325, PGSC0003DMG400016137, PGSC0003DMG400006170, PGSC0003DMG400014193, PGSC0003DMG400018003, PGSC0003DMG400017189, PGSC0003DMG400023265, PGSC0003DMG400017497, PGSC0003DMG400035680, PGSC0003DMG400014710, PGSC0003DMG405015682, PGSC0003DMG400010098, PGSC0003DMG400004015, PGSC0003DMG400000091, PGSC0003DMG400024282, PGSC0003DMG400044866, PGSC0003DMG400013790, PGSC0003DMG400022377, PGSC0003DMG400031097, PGSC0003DMG400028214,
PGSC0003DMG402004946, PGSC0003DMG400009464, PGSC0003DMG400012336, PGSC0003DMG400007387, PGSC0003DMG400012684, PGSC0003DMG400030676, PGSC0003DMG402006167, PGSC0003DMG400031463, PGSC0003DMG400022889, PGSC0003DMG400045359, PGSC0003DMG400002357, PGSC0003DMG400008752, PGSC0003DMG400003673, PGSC0003DMG400028200, PGSC0003DMG400017869, PGSC0003DMG401027687, PGSC0003DMG400011858, PGSC0003DMG400012857, PGSC0003DMG400035105, PGSC0003DMG400021458, PGSC0003DMG403028512, PGSC0003DMG400010155, PGSC0003DMG400003367, PGSC0003DMG400005697, PGSC0003DMG401017555,
PGSC0003DMG400025909, PGSC0003DMG400019847, PGSC0003DMG400017789, PGSC0003DMG400039666, PGSC0003DMG400042169, PGSC0003DMG400035429, PGSC0003DMG400027362, PGSC0003DMG400039145, PGSC0003DMG400027356, PGSC0003DMG400034539, PGSC0003DMG400014860, PGSC0003DMG401003505, PGSC0003DMG400020892, PGSC0003DMG400008030, PGSC0003DMG400039376, PGSC0003DMG400021834, PGSC0003DMG400004306, PGSC0003DMG400017617, PGSC0003DMG400039414, PGSC0003DMG400029117, PGSC0003DMG400030338, PGSC0003DMG400043815, PGSC0003DMG400032133, PGSC0003DMG400027335, PGSC0003DMG402020138,
PGSC0003DMG400019403, PGSC0003DMG400029655, PGSC0003DMG400014556, PGSC0003DMG400000922, PGSC0003DMG400021744, PGSC0003DMG400027853, PGSC0003DMG400042758, PGSC0003DMG400016747, PGSC0003DMG400010093, PGSC0003DMG400000060, PGSC0003DMG400047052, PGSC0003DMG400000516, PGSC0003DMG400008057, PGSC0003DMG400018314, PGSC0003DMG400015473, PGSC0003DMG401012455, PGSC0003DMG400023891, PGSC0003DMG400014905, PGSC0003DMG400020073, PGSC0003DMG400003729, PGSC0003DMG400039305, PGSC0003DMG400029546, PGSC0003DMG400021846, PGSC0003DMG402028717, PGSC0003DMG400027532,
PGSC0003DMG400024780, PGSC0003DMG400046334, PGSC0003DMG400002019, PGSC0003DMG400012760, PGSC0003DMG400017175, PGSC0003DMG400026107, PGSC0003DMG400025882, PGSC0003DMG400020166, PGSC0003DMG400024520, PGSC0003DMG400039438, PGSC0003DMG400008311, PGSC0003DMG402008019, PGSC0003DMG400035123, PGSC0003DMG400015115, PGSC0003DMG400045879, PGSC0003DMG400021394, MED20, PGSC0003DMG400005245, PGSC0003DMG400023819, PGSC0003DMG400024686, PGSC0003DMG400014582, PGSC0003DMG401023468, PGSC0003DMG400026644, PGSC0003DMG400027506, PGSC0003DMG400002826,
PGSC0003DMG400016812, PGSC0003DMG400020317, PGSC0003DMG400019828, PGSC0003DMG400005175, PGSC0003DMG400034984, PGSC0003DMG400001622, PGSC0003DMG400020706, PGSC0003DMG400002741, PGSC0003DMG400023012, PGSC0003DMG400022689, PGSC0003DMG400021862, PGSC0003DMG400030462, PGSC0003DMG400013649, PGSC0003DMG400032791, PGSC0003DMG400008818, PGSC0003DMG400015337, PGSC0003DMG400017287, PGSC0003DMG400004653, PGSC0003DMG400047124, PGSC0003DMG400040643, PGSC0003DMG400005408, PGSC0003DMG400009869, PGSC0003DMG400018503, PGSC0003DMG402015580, PGSC0003DMG400017195,
PGSC0003DMG400011194, PGSC0003DMG400046724, PGSC0003DMG401004033, PGSC0003DMG400030804, PGSC0003DMG400009108, PGSC0003DMG402028661, PGSC0003DMG400003924, PGSC0003DMG402001095, PGSC0003DMG400011691, PGSC0003DMG400042121, PGSC0003DMG400009110, PGSC0003DMG400018838, PGSC0003DMG400002134, PGSC0003DMG400044032, PGSC0003DMG400010663, PGSC0003DMG400008908, PGSC0003DMG400035370, PGSC0003DMG400017374, PGSC0003DMG400009605, PGSC0003DMG400009690, PGSC0003DMG400014033, PGSC0003DMG400009507, PGSC0003DMG400012948, PGSC0003DMG400017472, PGSC0003DMG400035824,
PGSC0003DMG400027862, PGSC0003DMG400021579, PGSC0003DMG402000463, PGSC0003DMG400022519, PGSC0003DMG400040542, PGSC0003DMG400007157, PGSC0003DMG400005033, PGSC0003DMG400008499, PGSC0003DMG400010895, PGSC0003DMG400024721, PGSC0003DMG400003764, PGSC0003DMG400030492, PGSC0003DMG400010467, PGSC0003DMG401004292, PGSC0003DMG400008007, PGSC0003DMG400020298, PGSC0003DMG400024453, PGSC0003DMG402025647, PGSC0003DMG400013825, PGSC0003DMG400029105, PGSC0003DMG400019683, PGSC0003DMG400046928, PGSC0003DMG400008096, PGSC0003DMG400042029, PGSC0003DMG400019972,
PGSC0003DMG400025086, PGSC0003DMG401032194, PGSC0003DMG400025459, PGSC0003DMG400022588, PGSC0003DMG400018178, PGSC0003DMG400014739, PGSC0003DMG402027957, PGSC0003DMG400009006, PGSC0003DMG400022188, PGSC0003DMG400009245, PGSC0003DMG400045276, PGSC0003DMG400015378, PGSC0003DMG400013571, PGSC0003DMG401025863, PGSC0003DMG400002608, PGSC0003DMG400006132, PGSC0003DMG400009778, PGSC0003DMG400006504, PGSC0003DMG400008962, PGSC0003DMG400031103, PGSC0003DMG400020440, PGSC0003DMG402024548, PGSC0003DMG400010543, PGSC0003DMG401011155, PGSC0003DMG400032546,
PGSC0003DMG400017929, PGSC0003DMG400009677, PGSC0003DMG400003003, PGSC0003DMG400032193, PGSC0003DMG400037968, PGSC0003DMG400044492, PGSC0003DMG400037946, PGSC0003DMG400023697, PGSC0003DMG400026903, PGSC0003DMG400015594, PGSC0003DMG402031533, PGSC0003DMG400027232, PGSC0003DMG400006482, PGSC0003DMG400021997, PGSC0003DMG400011835, PGSC0003DMG400018641, PGSC0003DMG401001341, PGSC0003DMG402027896, PGSC0003DMG400020604, PGSC0003DMG400008000, PGSC0003DMG400007917, PGSC0003DMG400034542, PGSC0003DMG400006790, PGSC0003DMG400001434, PGSC0003DMG402012433,
PGSC0003DMG400028011, PGSC0003DMG400002544, PGSC0003DMG400011193, PGSC0003DMG400007560, PGSC0003DMG400008832, PGSC0003DMG400014733, PGSC0003DMG400045008, PGSC0003DMG400021976, PGSC0003DMG400015549, PGSC0003DMG400039250, PGSC0003DMG400024452, PGSC0003DMG400011786, PGSC0003DMG401005387, PGSC0003DMG400000045, PGSC0003DMG400026393, PGSC0003DMG400039017, PGSC0003DMG400011398, PGSC0003DMG400027718, PGSC0003DMG400012396, PGSC0003DMG401021662, PGSC0003DMG400024917, PGSC0003DMG400043613, PGSC0003DMG400029778, PGSC0003DMG400007841, PGSC0003DMG400010497,
PGSC0003DMG400002086, PGSC0003DMG400003981, PGSC0003DMG400028321, PGSC0003DMG400029165, PGSC0003DMG400006910, PGSC0003DMG400029729, PGSC0003DMG400017181, PGSC0003DMG400031753, PGSC0003DMG400004444, PGSC0003DMG400042538, PGSC0003DMG400017461, PGSC0003DMG400026863, PGSC0003DMG400018392, PGSC0003DMG400008947, PGSC0003DMG400027967, PGSC0003DMG400042175, PGSC0003DMG400046689, PGSC0003DMG400001369, PGSC0003DMG400031474, PGSC0003DMG400000192, PGSC0003DMG401026984, PGSC0003DMG402025863, PGSC0003DMG400012155, PGSC0003DMG400026475, PGSC0003DMG400045134,
PGSC0003DMG400045910, PGSC0003DMG400005756, PGSC0003DMG400031053, PGSC0003DMG400033614, PGSC0003DMG400027800, PGSC0003DMG400035333, PGSC0003DMG401018450, PGSC0003DMG400009099, PGSC0003DMG400020512, PGSC0003DMG400009046, PGSC0003DMG400045691, PGSC0003DMG400006801, PGSC0003DMG400005608, PGSC0003DMG400014202, PGSC0003DMG400037348, PGSC0003DMG400017386, PGSC0003DMG400046525, PGSC0003DMG400030978, PGSC0003DMG400019816, PGSC0003DMG400028729, PGSC0003DMG400043599, PGSC0003DMG400026101, PGSC0003DMG400029088, PGSC0003DMG400045035, PGSC0003DMG400041435,
PGSC0003DMG400014893, PGSC0003DMG400031459, PGSC0003DMG400009339, PGSC0003DMG400043714, PGSC0003DMG400010434, PGSC0003DMG400011767, PGSC0003DMG400006253, PGSC0003DMG400019203, PGSC0003DMG400035415, PGSC0003DMG400010429, PGSC0003DMG400043929, PGSC0003DMG400020602, PGSC0003DMG400007756, PGSC0003DMG400009360, PGSC0003DMG400036571, PGSC0003DMG400045430, PGSC0003DMG401005575, PGSC0003DMG400028639, PGSC0003DMG400044824, PGSC0003DMG401007138, PGSC0003DMG400006146, PGSC0003DMG400019509, PGSC0003DMG400041308, PGSC0003DMG400009537, PGSC0003DMG400005179,
PGSC0003DMG400002120, PGSC0003DMG400006220, PGSC0003DMG400028149, PGSC0003DMG400007555, PGSC0003DMG400000616, PGSC0003DMG400016943, PGSC0003DMG400026295, PGSC0003DMG400042342, PGSC0003DMG400037616, PGSC0003DMG400016977, PGSC0003DMG400013714, PGSC0003DMG400003816, PGSC0003DMG400035057, PGSC0003DMG400036476, PGSC0003DMG400002021, PGSC0003DMG400012765, PGSC0003DMG400046106, PGSC0003DMG402027680, PGSC0003DMG400043536, PGSC0003DMG400041063, PGSC0003DMG400019472, PGSC0003DMG400025154, PGSC0003DMG400035474, PGSC0003DMG400009098, PGSC0003DMG400016519,
PGSC0003DMG400024617, PGSC0003DMG400015581, PGSC0003DMG400009440, PGSC0003DMG400006125, PGSC0003DMG400025143, PGSC0003DMG402012192, PGSC0003DMG400040104, PGSC0003DMG400045625, PGSC0003DMG400011785, PGSC0003DMG402028232, PGSC0003DMG400001390, PGSC0003DMG400023392, PGSC0003DMG400009221, PGSC0003DMG402020463, PGSC0003DMG400013337, PGSC0003DMG400022474, PGSC0003DMG400008093, PGSC0003DMG401020339, PGSC0003DMG400019295, PGSC0003DMG400037926, PGSC0003DMG400027725, PGSC0003DMG400007183, PGSC0003DMG400012313, PGSC0003DMG400003194, PGSC0003DMG400014312,
PGSC0003DMG400005374, PGSC0003DMG400017736, PGSC0003DMG400003726, PGSC0003DMG400002668, PGSC0003DMG400017737, PGSC0003DMG400017211, PGSC0003DMG400045749, PGSC0003DMG400024058, PGSC0003DMG400031113, PGSC0003DMG400002831, PGSC0003DMG403030532, PGSC0003DMG400028173, PGSC0003DMG400027321, PGSC0003DMG402001381, PGSC0003DMG400019300, PGSC0003DMG400007910, PGSC0003DMG400017506, PGSC0003DMG400025738, PGSC0003DMG400007715, PGSC0003DMG400027260, PGSC0003DMG400043380, PGSC0003DMG400042301, PGSC0003DMG400007889, PGSC0003DMG400020705, PGSC0003DMG400041064,
PGSC0003DMG400019204, PGSC0003DMG400019154, PGSC0003DMG400025271, PGSC0003DMG401029709, PGSC0003DMG400031761, PGSC0003DMG400027216, PGSC0003DMG402018368, PGSC0003DMG400020752, PGSC0003DMG400012811, PGSC0003DMG400018395, PGSC0003DMG400045157, PGSC0003DMG400002143, PGSC0003DMG400019260, PGSC0003DMG400027191, PGSC0003DMG400023957, PGSC0003DMG400021552, PGSC0003DMG400016164, PGSC0003DMG400010409, PGSC0003DMG400026261, PGSC0003DMG402000594, PGSC0003DMG400008014, PGSC0003DMG400027874, PGSC0003DMG400002044, PGSC0003DMG400012606, PGSC0003DMG400028793,
PGSC0003DMG400030259, PGSC0003DMG400002774, PGSC0003DMG400001659, PGSC0003DMG400033079, PGSC0003DMG400012466, PGSC0003DMG400027250, PGSC0003DMG400026833, PGSC0003DMG400020352, PGSC0003DMG400007432, PGSC0003DMG400022306, PGSC0003DMG400015423, PGSC0003DMG400026589, PGSC0003DMG400030582, PGSC0003DMG400031102, PGSC0003DMG401026412, PGSC0003DMG400031461, PGSC0003DMG400035861, PGSC0003DMG401004569, PGSC0003DMG400007961, PGSC0003DMG400031350, PGSC0003DMG400034835, PGSC0003DMG400013660, PGSC0003DMG400028335, PGSC0003DMG400004838, PGSC0003DMG400014383,
PGSC0003DMG400016530, PGSC0003DMG400022507, PGSC0003DMG400013324, PGSC0003DMG400017299, PGSC0003DMG400013895, PGSC0003DMG400018624, PGSC0003DMG400025156, PDHE1-A, PGSC0003DMG400030722, PGSC0003DMG402009190, PGSC0003DMG402028685, PGSC0003DMG400016235, PGSC0003DMG400004303, PGSC0003DMG400042914, PGSC0003DMG402025742, PGSC0003DMG400024546, PGSC0003DMG402033568, PGSC0003DMG400014742, PGSC0003DMG400010183, PGSC0003DMG400005409, PGSC0003DMG400013493, PGSC0003DMG400024840, PGSC0003DMG402016414, PGSC0003DMG400012242, PGSC0003DMG400001632,
PGSC0003DMG400009071, PGSC0003DMG400028015, PGSC0003DMG400027376, PGSC0003DMG400007849, PGSC0003DMG400008324, PGSC0003DMG400000671, PGSC0003DMG401026906, PGSC0003DMG400023192, PGSC0003DMG400037435, PGSC0003DMG400015857, PGSC0003DMG400027846, PGSC0003DMG400015761, PGSC0003DMG400021812, PGSC0003DMG400035883, PGSC0003DMG400039505, PGSC0003DMG400003196, PGSC0003DMG400044925, PGSC0003DMG401010657, PGSC0003DMG400012344, PGSC0003DMG400024523, PGSC0003DMG400018087, PGSC0003DMG400014728, PGSC0003DMG402000617, PGSC0003DMG400003826, PGSC0003DMG400019409,
PGSC0003DMG400018494, PGSC0003DMG400032543, PGSC0003DMG400029856, PGSC0003DMG400032818, PGSC0003DMG400000615, PGSC0003DMG400031147, PGSC0003DMG400004701, PGSC0003DMG400015733, PGSC0003DMG400014445, PGSC0003DMG400028703, PGSC0003DMG400037432, PGSC0003DMG400028610, PGSC0003DMG400005492, PGSC0003DMG400001777, PGSC0003DMG401012244, PGSC0003DMG400018307, PGSC0003DMG400014737, PGSC0003DMG400046978, PGSC0003DMG400003331, PGSC0003DMG400020116, PGSC0003DMG400026005, PGSC0003DMG400010050, PGSC0003DMG400017221, PGSC0003DMG400012952, PGSC0003DMG400028267,
PGSC0003DMG400042134, PGSC0003DMG400027517, PGSC0003DMG400019618, PGSC0003DMG400001360, PGSC0003DMG400030472, PGSC0003DMG400018832, PGSC0003DMG400025953, PGSC0003DMG400001067, PGSC0003DMG400014248, PGSC0003DMG400018635, PGSC0003DMG402032547, PGSC0003DMG400019979, PGSC0003DMG400007880, PGSC0003DMG400026529, PGSC0003DMG400042609, PGSC0003DMG400002752, PGSC0003DMG400028674, PGSC0003DMG400014853, PGSC0003DMG402005729, PGSC0003DMG400037762, PGSC0003DMG400012226, PGSC0003DMG401022195, PGSC0003DMG400009767, PGSC0003DMG400005342, PGSC0003DMG400014708,
PGSC0003DMG400027109, PGSC0003DMG400029623, PGSC0003DMG400036243, PGSC0003DMG400047127, PGSC0003DMG400022742, PGSC0003DMG400010337, PGSC0003DMG400023540, PGSC0003DMG400029851, PGSC0003DMG400040376, PGSC0003DMG400017315, PGSC0003DMG400000038, PGSC0003DMG400030854, PGSC0003DMG400026113, PGSC0003DMG400028288, PGSC0003DMG400024825, PGSC0003DMG400002913, PGSC0003DMG400001424, PGSC0003DMG400031289, PGSC0003DMG402007414, PGSC0003DMG400021531, PGSC0003DMG400029169, PGSC0003DMG400030309, PGSC0003DMG400000806, PGSC0003DMG400020546, PGSC0003DMG400013981,
PGSC0003DMG400023836, PGSC0003DMG400013524, PGSC0003DMG400028369, PGSC0003DMG401013919, PGSC0003DMG400001128, PGSC0003DMG400024131, PPS2, PGSC0003DMG400037039, PGSC0003DMG400029588, PGSC0003DMG400016114, PGSC0003DMG400046272, PGSC0003DMG400020562, PGSC0003DMG400026298, PGSC0003DMG400026609, PGSC0003DMG400011444, PGSC0003DMG400013831, PGSC0003DMG400010443, PGSC0003DMG400043301, PGSC0003DMG400044442, PGSC0003DMG400011294, PGSC0003DMG400038508, PGSC0003DMG400008749, PGSC0003DMG400021286, PGSC0003DMG400026717, PGSC0003DMG400026278,
PGSC0003DMG400021766, PGSC0003DMG400011024, PGSC0003DMG400022744, PGSC0003DMG400038145, PGSC0003DMG400009616, PGSC0003DMG400026176, PGSC0003DMG401006809, PGSC0003DMG400026271, PGSC0003DMG400014220, PGSC0003DMG400039372, PGSC0003DMG400008536, PGSC0003DMG400003139, PGSC0003DMG400019134, PGSC0003DMG400019766, PGSC0003DMG400018543, PGSC0003DMG400041490, PGSC0003DMG402026387, PGSC0003DMG400011319, PGSC0003DMG400033088, PGSC0003DMG400004008, PGSC0003DMG400009899, PGSC0003DMG400043854, PGSC0003DMG400025563, PGSC0003DMG400012198, PGSC0003DMG400021100,
PGSC0003DMG400043158, PGSC0003DMG400006835, PGSC0003DMG400012547, PGSC0003DMG400034747, PGSC0003DMG400017398, PGSC0003DMG400016892, PGSC0003DMG400021650, PGSC0003DMG400044976, PGSC0003DMG400015693, PGSC0003DMG401027166, PGSC0003DMG400004919, PGSC0003DMG400035431, PGSC0003DMG400036346, PGSC0003DMG400016455, PGSC0003DMG400027509, PGSC0003DMG400002351, PGSC0003DMG400029054, PGSC0003DMG400015597, PGSC0003DMG400024753, PGSC0003DMG400046449, PGSC0003DMG400033911, PGSC0003DMG400025281, PGSC0003DMG400035552, PGSC0003DMG402024581, PGSC0003DMG400026978,
PGSC0003DMG400016430, PGSC0003DMG400038520, PGSC0003DMG400030102, PGSC0003DMG400029745, PGSC0003DMG400007954, PGSC0003DMG400018992, PGSC0003DMG400032208, PGSC0003DMG400023569, PGSC0003DMG400001433, PGSC0003DMG401005194, PGSC0003DMG400011163, PGSC0003DMG400010798, PGSC0003DMG400017483, PGSC0003DMG400029723, PGSC0003DMG400006000, PGSC0003DMG400000933, PGSC0003DMG400003527, PGSC0003DMG400003550, PGSC0003DMG400022453, PGSC0003DMG400016505, PGSC0003DMG400007900, PGSC0003DMG400004272, PGSC0003DMG401031741, PGSC0003DMG400012215, PGSC0003DMG400000326,
PGSC0003DMG400015854, PGSC0003DMG400037662, PGSC0003DMG400012802, PGSC0003DMG400022465, PGSC0003DMG400025857, PGSC0003DMG400015910, PGSC0003DMG402004840, PGSC0003DMG400018324, PGSC0003DMG401014350, PGSC0003DMG400000499, PGSC0003DMG400009316, PGSC0003DMG400011538, PGSC0003DMG400018232, PGSC0003DMG400012783, PGSC0003DMG400043800, PGSC0003DMG400019697, PGSC0003DMG400033623, PGSC0003DMG400000792, PGSC0003DMG400046348, PGSC0003DMG400039275, PGSC0003DMG400011048, PGSC0003DMG400018361, PGSC0003DMG400035536, PGSC0003DMG400021495, PGSC0003DMG400013420,
PGSC0003DMG400037234, PGSC0003DMG400039594, PGSC0003DMG400046330, PGSC0003DMG400017526, PGSC0003DMG400041657, PGSC0003DMG401019589, PGSC0003DMG400030330, PGSC0003DMG400034096, PGSC0003DMG400000905, PGSC0003DMG400027037, PGSC0003DMG400030856, PGSC0003DMG400035757, PGSC0003DMG400015606, PGSC0003DMG400008817, PGSC0003DMG400006570, PGSC0003DMG400026246, PGSC0003DMG400003041, PGSC0003DMG400025479, PGSC0003DMG400024100, PGSC0003DMG400026436, PGSC0003DMG400004669, PGSC0003DMG400005031, PGSC0003DMG400017924, PGSC0003DMG402027023, PGSC0003DMG400005465,
PGSC0003DMG400017520, PGSC0003DMG402001701, PGSC0003DMG400006378, PGSC0003DMG400029386, PGSC0003DMG400033685, PGSC0003DMG400012098, PGSC0003DMG400046979, PGSC0003DMG400006363, PGSC0003DMG400025344, PGSC0003DMG400032578, PGSC0003DMG402023630, PGSC0003DMG400042730, PGSC0003DMG402005674, PGSC0003DMG400028632, PGSC0003DMG400039782, PGSC0003DMG400046672, PGSC0003DMG400029308, PGSC0003DMG400020553, PGSC0003DMG400010339, PGSC0003DMG400029664, PGSC0003DMG400024635, PGSC0003DMG400024477, PGSC0003DMG400016462, PGSC0003DMG400024037, PGSC0003DMG400007839,
PGSC0003DMG400011169, PGSC0003DMG400037247, PGSC0003DMG400026323, PGSC0003DMG400012181, PGSC0003DMG400024324, PGSC0003DMG400012624, PGSC0003DMG400026788, PGSC0003DMG400014423, PGSC0003DMG400024739, PGSC0003DMG400017341, PGSC0003DMG400015507, PGSC0003DMG400020572, PGSC0003DMG400022201, PGSC0003DMG400020592, PGSC0003DMG400008462, PGSC0003DMG400030564, PGSC0003DMG400036233, PGSC0003DMG400043368, PGSC0003DMG400008852, PGSC0003DMG402018444, PGSC0003DMG400045801, PGSC0003DMG400005917, PGSC0003DMG400016497, PGSC0003DMG400011103, PGSC0003DMG400025927
